# Cell cycle - yeast - Vairimorpha ceranae
KEGG pathway nce04111
Organism: Vairimorpha ceranae (Eukaryotes > Fungi > Fungi incertae sedis > Microsporidia)
Genes are placed on KEGG's reference pathway by orthology. The organism may not use every step.
Class: Cellular Processes > Cell growth and death

Mitotic cell cycle progression is accomplished through a reproducible sequence of events, DNA replication (S phase) and mitosis (M phase) separated temporally by gaps (G1 and G2 phases). G1, S, and G2 phases are collectively known as interphase. In yeast Cdc28 is the catalytic subunit of the cyclin-dependent kinase (CDK). At G1 phase Cdc28 associates with G1-cyclins Cln1 to Cln3, while B-type cyclins Clb1 to Clb6 regulate Cdc28 during S, G2, and M phases. Cln3/Cdc28 activity is required for cells to pass through 'start', the commitment point in G1. When Cln3/Cdc28 accumulates more than a certain threshold, SBF (Swi4/Swi6) and MBF (Mbp1/Swi6) are activated, promoting transcription of Cln1, Cln2, and other genes required for S-phase progression. Cln1 and Cln2 interacting with Cdc28 promote activation of B-type cyclin associated CDK, which drives DNA replication and entry into mitosis. Specifically, Cdc28 association with Clb2 and Clb1 promotes entry into mitosis. Cells suffering from DNA damage, spindle misorientation, or spindle assembly defect do not undergo the metaphase-anaphase transition for chromosome segregation and fail to exit from mitosis. The spindle assembly checkpoint activates Mad2, which in turn prevents chromosome segregation by inhibiting degradation of the securin Pds1. Moreover, Pds1 is phosphorylated and stabilized in response to DNA damage in a Chk1-dependent manner. The spindle checkpoint is also involved in the Cdc14 release from the nucleolus. Cdc14 dephosphorylates Swi5, Sic1, and Cdh1, leading to inhibition of Cdc28 and degradation of cyclin required for mitotic exit.

## Interactions and regulation (reference wiring, genes placed by orthology)
- NCER_100715 [BUB3] activates NCER_101929 [CDC20] by phosphorylation.
- NCER_101929 [CDC20] activates the complex of NCER_101929 [CDC20] + NCER_100715 [BUB3].
- The complex of NCER_101929 [CDC20] + NCER_100715 [BUB3] inhibits the complex of NCER_101010 [APC3] group (NCER_101010 [APC3], NCER_101996 [APC6], NCER_101083 [APC8], NCER_101420 [APC10]) + NCER_101929 [CDC20].
- The complex of NCER_101010 [APC3] group + NCER_101929 [CDC20] inhibits NCER_100153 [CDH1] by ubiquitination.
- NCER_100715 [BUB3] activates the complex of NCER_101929 [CDC20] + NCER_100715 [BUB3].
- NCER_100069 [CDC7] activates NCER_100964 [MCM5] group (NCER_100964 [MCM5], NCER_101839 [MCM4], NCER_100901 [MCM2], NCER_101269 [MCM3], NCER_101422 [MCM6]) by phosphorylation.
- NCER_100182 [ORC2] binds NCER_100964 [MCM5] group.
- The complex of NCER_101010 [APC3] group + NCER_100153 [CDH1] inhibits NCER_100702 [CLB2]/NCER_100820 [CLB2] by ubiquitination.

## Genes
- NCER_100182: hypothetical protein [K02604]
- NCER_100901: hypothetical protein [K02540; EC 5.6.2.3]
- NCER_101269: hypothetical protein [K02541; EC 5.6.2.3]
- NCER_101839: hypothetical protein [K02212; EC 5.6.2.3]
- NCER_100964: hypothetical protein [K02209; EC 5.6.2.3]
- NCER_101422: hypothetical protein [K02542; EC 5.6.2.3]
- NCER_100069: hypothetical protein [K02214; EC 2.7.11.1]
- NCER_101010: hypothetical protein [K03350]
- NCER_101996: hypothetical protein [K03353]
- NCER_101083: hypothetical protein [K03355]
- NCER_101420: hypothetical protein [K03357]
- NCER_101929: hypothetical protein [K03363]
- NCER_101168: hypothetical protein [K03868; EC 2.3.2.32]
- NCER_102027: hypothetical protein [K08866; EC 2.7.12.1]
- NCER_100715: hypothetical protein [K02180]
- NCER_101336: hypothetical protein [K02216; EC 2.7.11.1]
- NCER_101119: hypothetical protein [K04354]
- NCER_100437: hypothetical protein [K04382; EC 3.1.3.16]
- NCER_100550: hypothetical protein [K03456]
- NCER_100153: hypothetical protein [K03364]
- NCER_100702: hypothetical protein [K23469]
- NCER_100820: hypothetical protein [K23469]
- NCER_100830: hypothetical protein [K06674]
- NCER_100506: hypothetical protein [K06676]
- NCER_101879: hypothetical protein [K06677]
- NCER_101018: hypothetical protein [K06678]
